# Two-component system - Rickettsia sp. MEAM1 (Bemisia tabaci)
KEGG pathway ric02020
Organism: Rickettsia sp. MEAM1 (Bemisia tabaci) (Prokaryotes > Bacteria > Alphaproteobacteria > Rickettsia)
Projected from a reference pathway through KEGG orthologs, so not all of it need apply to this organism.
Only part of this genome's gene assignments is listed here.
Class: Environmental Information Processing > Signal transduction

[Interactions and regulation (reference wiring, genes placed by orthology)]
* Potassium cation is linked to BA173_01230 [envZ] (relation type not given).
* Nitrogen is linked to BA173_00475 [ntrY] (relation type not given).
* BA173_04410 [pleC] activates BA173_00510 [pleD]/BA173_06285 [pleD] by phosphorylation.
* BA173_00510 [pleD]/BA173_06285 [pleD] is linked to 3',5'-Cyclic diGMP (relation type not given).

[Genes]
* BA173_00785: ubiquinol-cytochrome c reductase iron-sulfur subunit [K00411; EC 7.1.1.8]
* BA173_00305: cytochrome D ubiquinol oxidase subunit I [K00425; EC 7.1.1.7]
* BA173_02635: cytochrome d ubiquinol oxidase subunit II [K00426; EC 7.1.1.7]
* BA173_03780: acetyl-CoA acetyltransferase [K00626; EC 2.3.1.9]
* BA173_00660: UDP-N-acetylglucosamine 2-epimerase [K01791; EC 5.1.3.14]
* BA173_05720: glutamine synthetase [K01915; EC 6.3.1.2]
* BA173_02705: heme A synthase [K02259; EC 1.17.99.9]
* BA173_00510: hypothetical protein [K02488; EC 2.7.7.65]
* BA173_06285: PleD family two-component system response regulator [K02488; EC 2.7.7.65]
* BA173_04805: serine peptidase [K04771; EC 3.4.21.107]
* BA173_01230: ATPase [K07638; EC 2.7.13.3]
* BA173_04410: two-component sensor histidine kinase [K07716; EC 2.7.13.3]
* BA173_06455: cysteine desulfurase [K08738]
* BA173_00475: histidine kinase [K13598; EC 2.7.13.3]
